# Homologous recombination - Vagococcus coleopterorum
KEGG pathway vah03440
Organism: Vagococcus coleopterorum (Prokaryotes > Bacteria > Bacilli > Vagococcus)
Genes are placed on KEGG's reference pathway by orthology. The organism may not use every step.
Only part of this genome's gene assignments is listed here.
Class: Genetic Information Processing > Replication and repair

[Genes]
pnp (G7081_01175): polyribonucleotide nucleotidyltransferase [K00962; EC 2.7.7.8]
dnaB (G7081_02165): replicative DNA helicase [K02314; EC 5.6.2.3]
G7081_07270: DNA primase [K02316; EC 2.7.7.101]
polA (G7081_04785): DNA polymerase I [K02335; EC 2.7.7.7]
dnaE (G7081_05490): DNA polymerase III subunit alpha [K02337; EC 2.7.7.7]
dnaN (G7081_02210): DNA polymerase III subunit beta [K02338; EC 2.7.7.7]
holA (G7081_04110): DNA polymerase III subunit delta [K02340; EC 2.7.7.7]
holB (G7081_04400): DNA polymerase III subunit delta' [K02341; EC 2.7.7.7]
G7081_02485: 3'-5' exonuclease [K02342; EC 2.7.7.7]
dnaX (G7081_04375): DNA polymerase III subunit gamma\/tau [K02343; EC 2.7.7.7]
ssb (G7081_02180): single-strand DNA-binding protein [K03111]
G7081_03660: exonuclease SbcCD subunit D [K03547]
ruvA (G7081_01695): holliday junction DNA helicase RuvA [K03550]
ruvB (G7081_01690): Holliday junction branch migration DNA helicase RuvB [K03551; EC 5.6.2.4]
recA (G7081_01725): recombination protein RecA [K03553]
recX (G7081_00315): regulatory protein [K03565]
G7081_00770: ATP-dependent RecD-like DNA helicase [K03581; EC 3.1.11.5]
recO (G7081_07305): DNA repair protein RecO (recombination protein O) [K03584]
recF (G7081_02200): DNA replication and repair protein RecF [K03629]
recN (G7081_00045): DNA repair protein RecN (Recombination protein N) [K03631]
G7081_05680: ATP-dependent DNA helicase RecQ [K03654; EC 5.6.2.4]
recG (G7081_03235): ATP-dependent DNA helicase RecG [K03655; EC 5.6.2.4]
G7081_01030: AAA family ATPase [K03657; EC 5.6.2.4]
pcrA (G7081_03795): DNA helicase PcrA [K03657; EC 5.6.2.4]
recU (G7081_05070): recombination protein U [K03700]
G7081_04640: PolC-type DNA polymerase III [K03763; EC 2.7.7.7]
priA (G7081_03160): primosomal protein N' [K04066; EC 5.6.2.4]
recR (G7081_04385): recombination protein RecR [K06187]
recJ (G7081_04980): single-stranded-DNA-specific exonuclease [K07462; EC 3.1.-.-]
dnaI (G7081_04810): primosomal protein DnaI [K11144]
addA (G7081_05975): helicase-exonuclease AddAB subunit AddA [K16898; EC 5.6.2.4, 3.1.-.-]
G7081_05980: ATP-dependent helicase [K16899; EC 5.6.2.4, 3.1.-.-]
